Drug metabolism - cytochrome P450 - Haliotis rufescens (red abalone)
KEGG pathway hrf00982
Organism: Haliotis rufescens (red abalone) (Eukaryotes > Animals > other Protostomes > Mollusks)
Derived from the reference map by orthology, which does not show that the pathway is active here.
Class: Metabolism > Xenobiotics biodegradation and metabolism

## Reactions
  Morphine (BAN) => Morphine-3-glucuronide. Morphine + UDP-glucuronate <=> Morphine-3-glucuronide + UDP (R08262, EC 2.4.1.17). Catalysed by glucuronosyltransferase: 124122346, 124124276, 124132053, 124132055, 124132056, 124132057, 124132058, 124134925, 124135406, 124147287, 124150953.
  Morphine (BAN) => Morphine-6-glucuronide. Morphine + UDP-glucuronate <=> Morphine-6-glucuronide + UDP (R08263, EC 2.4.1.17). Catalysed by glucuronosyltransferase: 124122346, 124124276, 124132053, 124132055, 124132056, 124132057, 124132058, 124134925, 124135406, 124147287, 124150953.
  Codeine (USP) => Codeine-6-glucuronide. UDP-glucuronate + Codeine <=> UDP + Codeine-6-glucuronide (R08261, EC 2.4.1.17). Catalysed by glucuronosyltransferase: 124122346, 124124276, 124132053, 124132055, 124132056, 124132057, 124132058, 124134925, 124135406, 124147287, 124150953.
  Tamoxifen (INN) => Tamoxifen N-oxide. Tamoxifen + Oxygen + NADPH + H+ <=> Tamoxifen N-oxide + NADP+ + H2O (R08266, EC 1.14.13.8). Catalysed by dimethylaniline monooxygenase (N-oxide forming) / hypotaurine monooxygenase: 124119710, 124123855, 124123856, 124125183, 124125184, 124138746, 124144810, 124144813, 124144814, 124145549, 124148620, 124148621, 124148623, 124148640, 124148641, 124148644, 124148646.
  Aldophosphamide => 4-Glutathionyl cyclophosphamide. Aldophosphamide + Glutathione <=> 4-Glutathionyl cyclophosphamide + H2O (R08280, EC 2.5.1.18). Catalysed by glutathione S-transferase: 124110474, 124110538, 124110547, 124110977, 124120371, 124120372, 124120376, 124120377, 124121600, 124122020, 124124847, 124131575, 124131585, 124131592, 124131635, 124131947, 124131948, 124133780, 124136337, 124136341, 124136411, 124137356, 124138323, 124138346, 124138354, 124138673, 124140418, 124148243, 124148253, 124148294, 124149332, 124149337, 124149344, 124149351, 124149361, 124150833, 124152238, 125371568; prostaglandin-H2 D-isomerase / glutathione transferase: 124136334, 124136335, 124136336, 124136338, 124136339, 124136342, 124136344, 124136380, 124136410; glutathione S-transferase kappa 1: 124144917.
  Aldophosphamide => Alcophosphamide. Aldophosphamide + NADH + H+ <=> Alcophosphamide + NAD+ (R08281, EC 1.1.1.1). Catalysed by S-(hydroxymethyl)glutathione dehydrogenase / alcohol dehydrogenase: 124110833.
  Aldophosphamide => Carboxyphosphamide. Aldophosphamide + NAD+ + H2O <=> Carboxyphosphamide + NADH + H+ (R08282, EC 1.2.1.5). Catalysed by aldehyde dehydrogenase (NAD(P)+): 124111436.
  Aldophosphamide => Carboxyphosphamide. Aldophosphamide + NADP+ + H2O <=> Carboxyphosphamide + NADPH + H+ (R08283, EC 1.2.1.5). Catalysed by aldehyde dehydrogenase (NAD(P)+): 124111436.
  2-Phenyl-1,3-propanediol monocarbamate => 3-Carbamoyl-2-phenylpropionaldehyde. 2-Phenyl-1,3-propanediol monocarbamate + NAD+ <=> 3-Carbamoyl-2-phenylpropionaldehyde + NADH + H+ (R08306, EC 1.1.1.1). Catalysed by S-(hydroxymethyl)glutathione dehydrogenase / alcohol dehydrogenase: 124110833.
  3-Carbamoyl-2-phenylpropionaldehyde => 3-Carbamoyl-2-phenylpropionic acid. 3-Carbamoyl-2-phenylpropionaldehyde + NAD+ + H2O <=> 3-Carbamoyl-2-phenylpropionic acid + NADH + H+ (R08307, EC 1.2.1.5). Catalysed by aldehyde dehydrogenase (NAD(P)+): 124111436.
  4-Hydroxy-5-phenyltetrahydro-1,3-oxazin-2-one => 5-Phenyl-1,3-oxazinane-2,4-dione. 4-Hydroxy-5-phenyltetrahydro-1,3-oxazin-2-one + NAD+ <=> 5-Phenyl-1,3-oxazinane-2,4-dione + NADH + H+ (R08310, EC 1.1.1.1). Catalysed by S-(hydroxymethyl)glutathione dehydrogenase / alcohol dehydrogenase: 124110833.
  Didemethylcitalopram => Citalopram aldehyde. Didemethylcitalopram + H2O + Oxygen <=> Citalopram aldehyde + Ammonia + Hydrogen peroxide (R08348, EC 1.4.3.4). Catalysed by monoamine oxidase: 124118096, 124130885, 124144532, 124144533, 124144534.
  Demethylcitalopram => Citalopram aldehyde. Demethylcitalopram + Oxygen + H2O <=> Citalopram aldehyde + Methylamine + Hydrogen peroxide (R08347, EC 1.4.3.4). Catalysed by monoamine oxidase: 124118096, 124130885, 124144532, 124144533, 124144534.
  Citalopram (USP/INN) => Citalopram aldehyde. Citalopram + Oxygen + H2O <=> Citalopram aldehyde + Dimethylamine + Hydrogen peroxide (R08346, EC 1.4.3.4). Catalysed by monoamine oxidase: 124118096, 124130885, 124144532, 124144533, 124144534.
